Organism: Elaeis guineensis. Proteins placed by automatic annotation (unreviewed entries).

Other members. Genes: B3TLM5, B3TLS0, B3TLY6, SINA (G8FGH3), SINAT3 (G8FGP6), LOC105031953 (A0A6I9Q866), LOC105032519 (A0A6I9Q8L4), LOC105032245 (A0A6I9Q8U2), LOC105032633 (A0A6I9Q8V6), LOC105032752 (A0A6I9Q941), LOC105032513 (A0A6I9Q9Y2), LOC105032913 (A0A6I9QB04), LOC105033288 (A0A6I9QBK0), LOC105033955 (A0A6I9QEA1), LOC105034070 (A0A6I9QEN0), LOC105034660 (A0A6I9QFB1), LOC105034418 (A0A6I9QFR9), LOC105034769 (A0A6I9QGZ7), LOC105035640 (A0A6I9QHB2), LOC105036302 (A0A6I9QIU8), LOC105035708 (A0A6I9QK50), LOC105035970 (A0A6I9QKU4), LOC105036239 (A0A6I9QL16), LOC105037689 (A0A6I9QLG0), LOC105037942 (A0A6I9QLX2), LOC105038080 (A0A6I9QMU4), LOC105037987 (A0A6I9QMY4), LOC105037993 (A0A6I9QMZ0), LOC105038004 (A0A6I9QN04), LOC105038327 (A0A6I9QNG6), LOC105038366 (A0A6I9QNK4), LOC105037587 (A0A6I9QNT2), LOC105038682 (A0A6I9QPC0), LOC105038577 (A0A6I9QPH5), LOC105037988 (A0A6I9QPM4), LOC105039149 (A0A6I9QR16), LOC105039243 (A0A6I9QSU9), LOC105040232 (A0A6I9QTE0), LOC105040528 (A0A6I9QU82), LOC105039201 (A0A6I9QUK6), LOC105040901 (A0A6I9QVM6), LOC105039655 (A0A6I9QW23), LOC105041113 (A0A6I9QW78), LOC105041078 (A0A6I9QWD0), LOC105040582 (A0A6I9QWE7), LOC105041178 (A0A6I9QWV0), LOC105040845 (A0A6I9QX26), LOC105041479 (A0A6I9QX57), LOC105041425 (A0A6I9QXN2), LOC105041892 (A0A6I9QYM9), LOC105041413 (A0A6I9QYS4), LOC105042412 (A0A6I9QZF1), LOC105042610 (A0A6I9QZY9), LOC105042907 (A0A6I9R0U4), LOC105042852 (A0A6I9R106), LOC105042905 (A0A6I9R153), LOC105043912 (A0A6I9R3L5), LOC105043298 (A0A6I9R3P7), LOC105043996 (A0A6I9R3Y1), LOC105044403 (A0A6I9R514), LOC105044771 (A0A6I9R5P9), LOC105042622 (A0A6I9R5R5), LOC105042734 (A0A6I9R638), LOC105045144 (A0A6I9R6S7), LOC105045170 (A0A6I9R6U7), LOC105045218 (A0A6I9R6Z9), LOC105045206 (A0A6I9R7E5), LOC105045171 (A0A6I9R8P3), LOC105045411 (A0A6I9R999), LOC105046151 (A0A6I9R9B8), LOC105043680 (A0A6I9R9D4), LOC105045857 (A0A6I9R9J2), LOC105046016 (A0A6I9R9J5), LOC105045873 (A0A6I9R9K8), LOC105045985 (A0A6I9R9V9), LOC105043874 (A0A6I9R9X8), LOC105045688 (A0A6I9R9Z8), LOC105045839 (A0A6I9RAG6), LOC105044415 (A0A6I9RBA6), LOC105046942 (A0A6I9RCD0), LOC105046702 (A0A6I9RCI9), LOC105047321 (A0A6I9RCW6), LOC105047862 (A0A6I9REK9), LOC105045776 (A0A6I9RFI8), LOC105045957 (A0A6I9RG44), LOC105046014 (A0A6I9RGB3), LOC105048243 (A0A6I9RGR4), LOC105048346 (A0A6I9RH06), LOC105048376 (A0A6I9RH28), LOC105049438 (A0A6I9RJ42), LOC105049600 (A0A6I9RJX3), LOC105050287 (A0A6I9RKX2), LOC105050280 (A0A6I9RM14), LOC105050650 (A0A6I9RM46), LOC105050805 (A0A6I9RMN0), LOC105050636 (A0A6I9RMW8), LOC105048097 (A0A6I9RMY9), LOC105051099 (A0A6I9RP87), LOC105051402 (A0A6I9RQ40), LOC105052049 (A0A6I9RR26), LOC105052277 (A0A6I9RRT6), LOC105052322 (A0A6I9RRZ0), LOC105052014 (A0A6I9RRZ3), LOC105052058 (A0A6I9RS38), LOC105049745 (A0A6I9RST1), LOC105052676 (A0A6I9RTI3), LOC105052753 (A0A6I9RTP5), LOC105053164 (A0A6I9RUL1), LOC105050331 (A0A6I9RUW0), LOC105053530 (A0A6I9RVE8), LOC105053788 (A0A6I9RW52), LOC105053976 (A0A6I9RWA1), LOC105054221 (A0A6I9RX54), LOC105051253 (A0A6I9RXH7), LOC105054618 (A0A6I9RY84), LOC105054624 (A0A6I9RY89), LOC105051747 (A0A6I9RZ20), LOC105055059 (A0A6I9RZ96), LOC105052059 (A0A6I9RZZ3), LOC105055104 (A0A6I9S0H7), LOC105052298 (A0A6I9S0N3), LOC105055105 (A0A6I9S0Q1), LOC105055694 (A0A6I9S0T9), LOC105055212 (A0A6I9S0V3), LOC105055567 (A0A6I9S1S1), LOC105055648 (A0A6I9S289), LOC105056259 (A0A6I9S2I9), LOC105056472 (A0A6I9S369), LOC105056004 (A0A6I9S3E6), LOC105056811 (A0A6I9S476), LOC105053795 (A0A6I9S4R2), LOC105053860 (A0A6I9S4W9), LOC105057138 (A0A6I9S6I3), LOC105057569 (A0A6I9S6R2), LOC105054720 (A0A6I9S765), LOC105058043 (A0A6I9S7V4), LOC105058056 (A0A6I9S8Z4), LOC105058152 (A0A6I9S958), LOC105055404 (A0A6I9S962), LOC105058484 (A0A6I9S9Q8), LOC105058865 (A0A6I9SA57), LOC105058935 (A0A6I9SAC8), LOC105055853 (A0A6I9SAH3), LOC105059044 (A0A6I9SBW4), LOC105056399 (A0A6I9SBY4), LOC105059310 (A0A6I9SC90), LOC105059647 (A0A6I9SC93), LOC105059494 (A0A6I9SCQ4), LOC105056937 (A0A6I9SDI2), LOC105060076 (A0A6I9SDK6), LOC105059790 (A0A6I9SDL6), LOC105059648 (A0A6I9SDM2), LOC105060114 (A0A6I9SDQ2), LOC105059921 (A0A6I9SE10), LOC105060041 (A0A6I9SEC0), LOC105060032 (A0A6I9SEW7), LOC105060538 (A0A6I9SEX9), LOC105057447 (A0A6I9SEZ0), LOC105060046 (A0A6I9SF20), LOC105060631 (A0A6I9SF71), LOC105060173 (A0A6I9SF95), LOC105060141 (A0A6I9SFA3), LOC105057629 (A0A6I9SFG1), LOC105060516 (A0A6I9SFL9), LOC105060715 (A0A6I9SG90), LOC105060825 (A0A6I9SGK9), LOC105060745 (A0A6I9SGS6), LOC105058459 (A0A6I9SHF0), LOC105061093 (A0A6I9SIE2), LOC105058960 (A0A6I9SIV8), LOC105059116 (A0A6I9SJB7), LOC105059646 (A0A6I9SKM1), LOC105060627 (A0A6I9SNA6), LOC105061332 (A0A6I9SQ40), LOC105033954 (A0A6J0PB63), LOC105032451 (A0A6J0PBI0), LOC105034409 (A0A6J0PBI1), LOC105035263 (A0A6J0PBZ4), LOC105034059 (A0A6J0PC31), LOC105038184 (A0A6J0PE58), LOC105039760 (A0A6J0PEC9), LOC105045544 (A0A6J0PIK9), LOC105045302 (A0A6J0PIN3), LOC105050967 (A0A6J0PMT6), LOC105053417 (A0A6J0PNS9), LOC105054759 (A0A6J0PQ42), LOC105057480 (A0A6J0PR82), LOC105057046 (A0A6J0PRB4), LOC105059493 (A0A6J0PRZ9), LOC105060108 (A0A6J0PSL5), LOC114914233 (A0A8N4EZX9), LOC105055529 (A0A8N4F2F0), LOC114914213 (A0A8N4F3T8), LOC105041560 (A0A8N4I7T5), LOC105038447 (A0A8N4IBG2)

Pathway: protein ubiquitination (protein modification) in Elaeis guineensis.
